Pathway: Carbon fixation pathways in prokaryotes - Methylobacter arcticus
KEGG pathway maac00720
Organism: Methylobacter arcticus (Prokaryotes > Bacteria > other Gammaproteobacteria > Methylobacter)
Derived from the reference map by orthology, which does not show that the pathway is active here.
Only part of this genome's gene assignments is listed here.
Class: Metabolism > Energy metabolism

[Reactions]
  Fumarate <=> (S)-Malate. (S)-Malate <=> Fumarate + H2O (R01082, EC 4.2.1.2). Catalysed by fumarate hydratase, class II: fumC (ABXJ76_04605).
  Succinate => Succinyl-CoA. ATP + Succinate + CoA <=> ADP + Orthophosphate + Succinyl-CoA (R00405, EC 6.2.1.5). Catalysed by succinyl-CoA synthetase alpha subunit: sucD (ABXJ76_00935).
  Acetate => Acetyl-CoA. ATP + Acetate + CoA <=> AMP + Diphosphate + Acetyl-CoA (R00235, EC 6.2.1.1). Catalysed by acetyl-CoA synthetase: acs (ABXJ76_03895).
